S-adenosyl-L-methionine biosynthesis in Kazachstania africana CBS 2517

Class: Amino-acid biosynthesis. Proteins placed by automatic annotation (unreviewed entries).

Sub-pathway: S-adenosyl-L-methionine from L-methionine
Step 1 of 1: methionine adenosyltransferase (EC 2.5.1.6). Genes: KAFR0D00560 (KAFR_0D00560, H2ATK3)
  L-methionine + ATP + H2O = S-adenosyl-L-methionine + phosphate + diphosphate [RHEA:21080]
